Carbohydrate-active enzymes of one genome, by CAZy family (locus or protein name [GenBank protein]).
Glycoside Hydrolases (GH) in 23 proteins; GlycosylTransferases (GT) in 48 proteins; Carbohydrate Esterases (CE) in 7 proteins; Carbohydrate-Binding Modules (CBM) in 4 proteins

GH3 (2): NCTC10741_04593 (BglB) (fragment) [VDR41422.1]; NCTC10741_01172 (YbbD) [VDR38057.1]
GH5 (2): NCTC10741_02491 [VDR39349.1]; NCTC10741_01452 [VDR38335.1]
GH10 (1): NCTC10741_00648 (CeX) (fragment) [VDR37543.1]
GH13 (4): NCTC10741_04100 (TreY) [VDR40935.1]; NCTC10741_04675 (Mall_2) [VDR41501.1]; NCTC10741_00272 (Mall_1) [VDR37172.1]; NCTC10741_00192 (GlgE) [VDR37096.1]
GH15 (1): NCTC10741_03113 [VDR39963.1]
GH32 (1): NCTC10741_04556 (SacA) [VDR41385.1]
GH38 (1): NCTC10741_03112 (MngB) [VDR39962.1]
GH57 (1): NCTC10741_02922 [VDR39776.1]
GH76 (1): NCTC10741_01089 [VDR37976.1]
GH183 (1): NCTC10741_03948 [VDR40784.1]
GHnc (5): NCTC10741_04374 [VDR41204.1]; NCTC10741_02815 [VDR39671.1]; NCTC10741_02725 [VDR39582.1]; NCTC10741_00750 [VDR37643.1]; NCTC10741_00520 [VDR37417.1]
GT1 (6): NCTC10741_03735 (OleD) [VDR40573.1]; NCTC10741_02693 [VDR39550.1]; NCTC10741_03780 [VDR40617.1]; NCTC10741_04323 (CrtX) [VDR41153.1]; NCTC10741_04028 [VDR40864.1]; NCTC10741_01503 [VDR38383.1]
GT2 (7): NCTC10741_04154 [VDR40989.1]; NCTC10741_02285 (Arnc_1) [VDR39148.1]; NCTC10741_03860 (Arnc_2) [VDR40697.1]; NCTC10741_01732 (Glft1) [VDR38610.1]; NCTC10741_02715 (WbbL) [VDR39572.1]; NCTC10741_01326 (Glft2) [VDR38211.1]; NCTC10741_01378 (PgaC) [VDR38262.1]
GT4 (13): NCTC10741_03809 (Pimb_3) [VDR40646.1]; NCTC10741_02921 [VDR39775.1]; NCTC10741_03805 (Msha_3) [VDR40642.1]; NCTC10741_04171 (Pima_2) [VDR41006.1]; NCTC10741_03301 (Pimb_2) [VDR40146.1]; NCTC10741_02413 (PimC) [VDR39275.1]; NCTC10741_03806 (MfpsA) [VDR40643.1]; NCTC10741_01456 (Msha_2) [VDR38339.1]; NCTC10741_00863 (MgtA) [VDR37752.1]; NCTC10741_00302 (GlgA) [VDR37202.1]; NCTC10741_00979 (Msha_1) [VDR37867.1]; NCTC10741_01450 (Pima_1) [VDR38333.1]; NCTC10741_01191 [VDR38076.1]
GT20 (1): NCTC10741_02270 (OtsA) [VDR39134.1]
GT26 (1): NCTC10741_01453 (TagA) [VDR38336.1]
GT28 (1): NCTC10741_03368 (MurG) [VDR40212.1]
GT35 (1): NCTC10741_00348 [VDR37248.1]
GT39 (1): NCTC10741_00570 [VDR37466.1]
GT51 (2): NCTC10741_01962 (Pbpd_2) [VDR38830.1]; NCTC10741_01586 (Pbpd_1) [VDR38466.1]
GT53 (4): NCTC10741_01696 (Embc_1) [VDR38574.1]; NCTC10741_01698 (Embc_3) [VDR38576.1]; NCTC10741_04321 (Embc_4) [VDR41151.1]; NCTC10741_01697 (Embc_2) [VDR38575.1]
GT81 (1): NCTC10741_00310 (CrtQ) [VDR37210.1]
GT83 (1): NCTC10741_01727 [VDR38605.1]
GT85 (1): NCTC10741_01710 (AftA) [VDR38588.1]
GT87 (2): NCTC10741_01855 [VDR38726.1]; NCTC10741_00341 (PimE) [VDR37241.1]
GT89 (1): NCTC10741_01323 [VDR38208.1]
GT119 (2): NCTC10741_03367 (Ftsw_2) [VDR40211.1]; NCTC10741_01478 (Ftsw_1) [VDR38360.1]
GTnc (1): NCTC10741_04206 [VDR41036.1]
GTnc+GT4 (1): NCTC10741_01455 (Pimb_1) [VDR38338.1]
CE1 (2): NCTC10741_01314 (FbpB) [VDR38199.1]; NCTC10741_01299 (Fbpc_1) [VDR38184.1]
CE4 (2): NCTC10741_01890 (PdaA) [VDR38761.1]; NCTC10741_00466 (XynD) [VDR37365.1]
CE9 (1): NCTC10741_00794 (NagA) [VDR37687.1]
CE14 (2): NCTC10741_00329 (Mshb_1) [VDR37229.1]; NCTC10741_00462 (Mshb_2) [VDR37361.1]
CBM48+GH13 (3): NCTC10741_02906 (GlgX) [VDR39760.1]; NCTC10741_04102 (TreZ) [VDR40937.1]; NCTC10741_00193 (GlgB) [VDR37097.1]
CBM50 (1): NCTC10741_03527 [VDR40370.1]

The entry described above is Tsukamurella paurometabola NCTC10741.